Bacterial secretion system - Lactobacillus intestinalis
KEGG pathway liq03070
Organism: Lactobacillus intestinalis (Prokaryotes > Bacteria > Bacilli > Lactobacillus)
Genes are placed on KEGG's reference pathway by orthology. The organism may not use every step.
Class: Environmental Information Processing > Membrane transport

## Genes
* secE (KBW87_01785): preprotein translocase subunit SecE [K03073]
* secG (KBW87_06450): preprotein translocase subunit SecG [K03075]
* secY (KBW87_01540): preprotein translocase subunit SecY [K03076]
* yajC (KBW87_02190): preprotein translocase subunit YajC [K03210]
* yidC (KBW87_02895): membrane protein insertase YidC [K03217]
* KBW87_08040: membrane protein insertase YidC [K03217]
* secA (KBW87_05610): preprotein translocase subunit SecA [K03070; EC 7.4.2.8]
* ftsY (KBW87_03385): signal recognition particle-docking protein FtsY [K03110]
* ffh (KBW87_03415): signal recognition particle protein [K03106; EC 3.6.5.4]
